Organism: Segniliparus rugosus ATCC BAA-974. Proteins placed by automatic annotation (unreviewed entries).

Sub-pathway: CDP-diacylglycerol from sn-glycerol 3-phosphate
Step 3 of 3: phosphatidate cytidylyltransferase (EC 2.7.7.41). Genes: HMPREF9336_02977 (E5XU05)
  a 1,2-diacyl-sn-glycero-3-phosphate + CTP + H(+) = a CDP-1,2-diacyl-sn-glycerol + diphosphate [RHEA:16229]

Pathway: CDP-diacylglycerol biosynthesis (phospholipid metabolism) in Segniliparus rugosus ATCC BAA-974.
